Organism: Tarenaya hassleriana
Source: MapMan bin assignment (PLAZA 5.0)

Genes assigned to this bin (2):
- THA.LOC104810120
- THA.LOC104824334

MapMan bin: Protein biosynthesis > translation initiation > Pre-Initiation Complex (PIC) module > eIF2 Met-tRNA binding factor activity > eIF2 Met-tRNA binding factor complex > component eIF2-alpha
Identifier: 17.4.1.2.1.1
Parent bin: Protein biosynthesis > translation initiation > Pre-Initiation Complex (PIC) module > eIF2 Met-tRNA binding factor activity > eIF2 Met-tRNA binding factor complex
